One subsystem of 16bestgem Scytosiphon promiscuus MALE, a genome-scale metabolic model of Scytosiphon promiscuus: 3 reactions and 5 genes.

1. 4-Aminobutanoate:2-oxoglutarate aminotransferase
   4-aminobutanoate + 2-oxoglutarate ⇌ L-glutamate + succinate semialdehyde  (cytosol)
   Genes: S_promiscuus_M_contig3_8933_1

2. L-Glutamate:NAD+ oxidoreductase (deaminating)
   NAD(P)+ + H2O + L-glutamate ⇌ NAD(P)H + 2-oxoglutarate + ammonium + H+  (cytosol)
   Genes: (S_promiscuus_M_contig42_13204_1 and S_promiscuus_M_contig3_8950_1) or (S_promiscuus_M_contig3_9394_1)

3. Succinate-semialdehyde:NAD+ oxidoreductase
   succinate semialdehyde + H2O + NAD+ → succinate + NADH + 2 H+  (cytosol)
   Genes: S_promiscuus_M_contig2_4759_1

Subsystem: GABA shunt